L-valine degradation in Rhodococcus triatomae

Class: Amino-acid degradation. Proteins placed by automatic annotation (unreviewed entries).

Member: 3-hydroxyisobutyrate dehydrogenase (EC 1.1.1.31). Genes: SAMN05444695_10943 (A0A1G8LY57)
  3-hydroxy-2-methylpropanoate + NAD(+) = 2-methyl-3-oxopropanoate + NADH + H(+) [RHEA:17681]
